Organism: Parvularcula bermudensis HTCC2503. Proteins placed by automatic annotation (unreviewed entries).

Member: ribonucleoside-diphosphate reductase (EC 1.17.4.1). Genes: PB2503_10299 (E0TFZ2), PB2503_06572 (E0TI41)
  a 2'-deoxyribonucleoside 5'-diphosphate + [thioredoxin]-disulfide + H2O = a ribonucleoside 5'-diphosphate + [thioredoxin]-dithiol [RHEA:23252]

Pathway: DNA replication (genetic information processing) in Parvularcula bermudensis HTCC2503.
